Resolvin
Mus musculus pathway, WikiPathways WP5191
This pathway was inferred from Homo sapiens pathway WP5191.gpml (WP5191_r121556) with a 85.0% conversion rate.
Classified as: lipid signaling pathway; mature neutrophil; acinar cell

Resolvin

Steps of the pathway (the order is not curated; it follows the arrows of the diagram):
1. RvD1 is converted to Fpr2
2. Fpr2 is converted to phosphatidylinositol 3-kinase
3. phosphatidylinositol 3-kinase is converted to Pdk1
4. phosphatidylinositol 3-kinase is converted to MTORC2 (dashed line)
5. Pdk1 is converted to Akt1 {P}
6. MTORC2 is converted to Akt1 {P}
7. Akt1 {P} inhibits [TNF-α signaling]
8. LTB4 binds LTB4R (inhibited by RvE1)
9. LTB4 stimulates Akt1 {P}
10. LTB4R inhibits Adcy3
11. Adcy3 catalyses cAMP
12. Akt1 {P} is converted to [NFkB]
13. RvE1 is converted to Cmklr1
14. RvE1 is converted to LTB4R
15. Cmklr1 is converted to G protein-coupled receptor kinase
16. G protein-coupled receptor kinase is converted to ERK
17. ERK inhibits [TNF-α signaling]
18. ATP is converted to Adcy3
19. Epithetial integrity Secretion leads to Epithetial integrity Secretion
20. Migration Apoptosis leads to Migration Apoptosis

Gene products (5): Fpr2, Pdk1, Akt1, Adcy3, Cmklr1

Small molecules: RvE1 (CHEBI:81559), LTB4 (CHEBI:15647), ATP (CHEBI:30616), RvD1 (CHEBI:81564), G protein-coupled receptor kinase (Wikidata Q4355943), ERK (Wikidata Q27077219), phosphatidylinositol 3-kinase (CHEBI:50914), cAMP (CHEBI:17489)

Linked pathways: TNF-α signaling; NFkB
Diagram labels: RvE2 also has avery similar fucntion as RvE1, however the latter was found to be a stronger activator of the receptor CMKLR1; LTB4 would normally bind to its receptor LTB4R and consequently activate AKT1 and NFkB pathway. However, when RvE1 is present, it binds to the receptoor, therefore inhibitimng the binding of LTB4 and inhibiting the NFkB pathway as well.; G α subunit; Acinar Cell; Ser473; Thr308; Polymorphonuclear Neutrophils; Nucleus
Literature for components:
- Adcy3: PMID 17339491
References:
- Makoto Arita et al. (2007) Resolvin E1 selectively interacts with leukotriene B4 receptor BLT1 and ChemR23 to regulate inflammation Pubmed. PMID 17339491
- David Keinan et al. (2013) Understanding resolvin signaling pathways to improve oral health Pubmed. PMID PMC3634469
- David Keinan et al. (2013) Understanding Resolvin Signaling Pathways to Improve Oral Health Pubmed. PMID 23528855